D-alanine biosynthesis in Salinibacillus kushneri

Class: Amino-acid biosynthesis. Proteins placed by automatic annotation (unreviewed entries).

Sub-pathway: D-alanine from L-alanine
Step 1 of 1: alanine racemase (EC 5.1.1.1). Genes: SAMN05421676_102477 (A0A1I0BJH0)
  L-alanine = D-alanine [RHEA:20249]
